Starch biosynthesis in Hibiscus syriacus

Class: Glycan biosynthesis. Proteins placed by automatic annotation (unreviewed entries).

Member: glucose-1-phosphate adenylyltransferase (EC 2.7.7.27). Genes: F3Y22_tig00116971pilonHSYRG00304 (A0A6A2WH29), F3Y22_tig00116962pilonHSYRG00311 (A0A6A2WJC2), F3Y22_tig00116951pilonHSYRG00374 (A0A6A2WMJ6), F3Y22_tig00113337pilonHSYRG00047 (A0A6A2WPT9), F3Y22_tig00112159pilonHSYRG00238 (A0A6A2X5L2), F3Y22_tig00111689pilonHSYRG00095 (A0A6A2XIC2), F3Y22_tig00116951pilonHSYRG00101 (A0A6A2XZN9), F3Y22_tig00112407pilonHSYRG00034 (A0A6A2Y4R8), F3Y22_tig00110722pilonHSYRG00009 (A0A6A2ZVX5), F3Y22_tig00110332pilonHSYRG01245 (A0A6A3AXM9), F3Y22_tig00009942pilonHSYRG00009 (A0A6A3C7A5), F3Y22_tig00003041pilonHSYRG01473 (A0A6A3CNI7), F3Y22_tig00002919pilonHSYRG00155 (A0A6A3CNY5), F3Y22_tig00003725pilonHSYRG00180 (A0A6A3CPW9)
  alpha-D-glucose 1-phosphate + ATP + H(+) = ADP-alpha-D-glucose + diphosphate [RHEA:12120]
Member: starch synthase (EC 2.4.1.21). Genes: F3Y22_tig00117022pilonHSYRG00053 (A0A6A2WBM4), F3Y22_tig00112762pilonHSYRG00036 (A0A6A2WT70), F3Y22_tig00116962pilonHSYRG01035 (A0A6A2WWP1), F3Y22_tig00112399pilonHSYRG00045 (A0A6A2WZE7), F3Y22_tig00117000pilonHSYRG00271 (A0A6A2X3N7), F3Y22_tig00112124pilonHSYRG00011 (A0A6A2X5R7), F3Y22_tig00116962pilonHSYRG00555 (A0A6A2XBK4), F3Y22_tig00111769pilonHSYRG00622 (A0A6A2Y1Q5), F3Y22_tig00111427pilonHSYRG00197 (A0A6A2Y3G5), F3Y22_tig00111832pilonHSYRG00132 (A0A6A2YES9), F3Y22_tig00110940pilonHSYRG00273 (A0A6A2ZCG7), F3Y22_tig00110931pilonHSYRG00211 (A0A6A2ZEU0), F3Y22_tig00110783pilonHSYRG00255 (A0A6A2ZSL5), F3Y22_tig00110670pilonHSYRG00037 (A0A6A2ZWR6), F3Y22_tig00110387pilonHSYRG00542 (A0A6A3AQV1), F3Y22_tig00110332pilonHSYRG00849 (A0A6A3AWE2), F3Y22_tig00110044pilonHSYRG00046 (A0A6A3BKE9), F3Y22_tig00017404pilonHSYRG00015 (A0A6A3BWT1), F3Y22_tig00009796pilonHSYRG00039 (A0A6A3C8J1)
  [(1->4)-alpha-D-glucosyl](n) + ADP-alpha-D-glucose = [(1->4)-alpha-D-glucosyl](n+1) + ADP + H(+) [RHEA:18189]
Other members. Genes: F3Y22_tig00116971pilonHSYRG00874 (A0A6A2WHQ9), F3Y22_tig00116965pilonHSYRG00275 (A0A6A2WIZ6), F3Y22_tig00113721pilonHSYRG00064 (A0A6A2WNB0), F3Y22_tig00112988pilonHSYRG00093 (A0A6A2WQQ7), F3Y22_tig00111330pilonHSYRG00516 (A0A6A2YPZ1), F3Y22_tig00111166pilonHSYRG00355 (A0A6A2YWX8), F3Y22_tig00110602pilonHSYRG00248 (A0A6A3A2A2), F3Y22_tig00110346pilonHSYRG00002 (A0A6A3AWZ6), F3Y22_tig00110339pilonHSYRG00002 (A0A6A3AZP0), F3Y22_tig00110319pilonHSYRG00174 (A0A6A3B6Q3), F3Y22_tig00110122pilonHSYRG00007 (A0A6A3BI36), F3Y22_tig00110044pilonHSYRG00066 (A0A6A3BNP9), F3Y22_tig00018586pilonHSYRG00032 (A0A6A3BVU2), F3Y22_tig00015426pilonHSYRG00125 (A0A6A3BYJ1), F3Y22_tig00012484pilonHSYRG00009 (A0A6A3C337), F3Y22_tig00008957pilonHSYRG00145 (A0A6A3CC98), F3Y22_tig00005939pilonHSYRG00200 (A0A6A3CCD7), F3Y22_tig00008957pilonHSYRG00102 (A0A6A3CDR0), F3Y22_tig00005406pilonHSYRG00280 (A0A6A3CJF2), F3Y22_tig00005465pilonHSYRG00077 (A0A6A3CJM1), F3Y22_tig00002840pilonHSYRG00240 (A0A6A3CRN4)
